One subsystem of EMBL GEMs Acinetobacter qingfengensis ANC 4671, a genome-scale metabolic model of Acinetobacter qingfengensis ANC 4671: 20 reactions and 26 genes.
The model file names no subsystems; reactions are grouped by the subsystem or pathway that their identifiers have in BiGG, VMH, KEGG or MetaCyc, so a group may be only a fragment of its pathway.

1. 3-deoxy-D-arabino-heptulosonate 7-phosphate synthetase, EC 2.5.1.54
   D-Erythrose 4-phosphate + H2O + Phosphoenolpyruvate -> 2-Dehydro-3-deoxy-D-arabino-heptonate 7-phosphate + Phosphate  (cytosol)
   Genes: WP_070068854.1 or WP_081409146.1

2. 3-dehydroquinate synthase, EC 4.2.3.4
   2-Dehydro-3-deoxy-D-arabino-heptonate 7-phosphate -> 3-Dehydroquinate + Phosphate  (cytosol)
   Genes: WP_070070642.1

3. 3-dehydroquinate dehydratase, irreversible, EC 4.2.1.10
   3-Dehydroquinate -> 3-Dehydroshikimate + H2O  (cytosol)
   Genes: WP_070069196.1 or WP_070069664.1

4. Shikimate dehydrogenase, EC 1.1.1.282
   3-Dehydroshikimate + H+ + NADPH <-> NADP+ + Shikimate  (cytosol)
   Genes: WP_070068582.1

5. Shikimate kinase, EC 2.7.1.71
   ATP + Shikimate -> ADP + H+ + Shikimate 5-phosphate  (cytosol)
   Genes: WP_070070643.1

6. 3-phosphoshikimate 1-carboxyvinyltransferase, EC 2.5.1.19
   Phosphoenolpyruvate + Shikimate 5-phosphate <-> 5-O-(1-Carboxyvinyl)-3-phosphoshikimate + Phosphate  (cytosol)
   Genes: WP_070068849.1

7. Chorismate synthase, EC 4.2.3.5
   5-O-(1-Carboxyvinyl)-3-phosphoshikimate -> Chorismate + Phosphate  (cytosol)
   Genes: WP_070069247.1

8. Anthranilate synthase, EC 4.1.3.27
   Chorismate + L-Glutamine -> Anthranilate + L-Glutamate + H+ + Pyruvate  (cytosol)
   Genes: WP_070069401.1 and WP_070069591.1

9. Anthranilate phosphoribosyltransferase, EC 2.4.2.18
   Anthranilate + 5-Phospho-alpha-D-ribose 1-diphosphate -> Diphosphate + N-(5-Phospho-D-ribosyl)anthranilate  (cytosol)
   Genes: WP_070068872.1 or WP_070069592.1

10. Phosphoribosylanthranilate isomerase (irreversible), EC 5.3.1.24
   N-(5-Phospho-D-ribosyl)anthranilate -> 1-(2-Carboxyphenylamino)-1-deoxy-D-ribulose 5-phosphate  (cytosol)
   Genes: WP_070070959.1

11. Indole-3-glycerol-phosphate synthase, EC 4.1.1.48
   1-(2-Carboxyphenylamino)-1-deoxy-D-ribulose 5-phosphate + H+ -> C'-(3-Indolyl)-glycerol 3-phosphate + CO2 + H2O  (cytosol)
   Genes: WP_070069593.1

12. Tryptophan synthase (indoleglycerol phosphate), EC 4.2.1.20
   C'-(3-Indolyl)-glycerol 3-phosphate + L-Serine -> Glyceraldehyde 3-phosphate + H2O + L-Tryptophan  (cytosol)
   Genes: WP_070070956.1 and WP_070070958.1

13. Tryptophan synthase (indoleglycerol phosphate), EC 4.2.1.20
   C'-(3-Indolyl)-glycerol 3-phosphate -> Glyceraldehyde 3-phosphate + Indole  (cytosol)
   Genes: WP_070070956.1

14. Tryptophan synthase (indole), EC 4.2.1.20
   Indole + L-Serine -> H2O + L-Tryptophan  (cytosol)
   Genes: WP_070068627.1 or WP_070070958.1

15. Phenylalanine transaminase, EC 2.6.1.9
   2-Oxoglutarate + L-Phenylalanine <-> L-Glutamate + Phenylpyruvate  (cytosol)
   Genes: WP_070068960.1 or WP_070069578.1 or WP_070069675.1 or WP_070070041.1 or WP_070070192.1 or WP_070070377.1 or WP_070070829.1

16. Tyrosine transaminase, EC 2.6.1.1, 2.6.1.5, 2.6.1.57
   2-Oxoglutarate + L-Tyrosine <-> 3-(4-Hydroxyphenyl)pyruvate + L-Glutamate  (cytosol)
   Genes: WP_070068960.1 or WP_070069578.1 or WP_070069675.1 or WP_070070192.1

17. Indolepyruvate ferredoxin oxidoreductase (phenylpyvurate)
   CoA + Phenylpyruvate + Ferredoxin (oxidized form 4:2) <-> CO2 + H+ + Phenylacetyl-CoA + Ferredoxin (reduced form 4:2)  (cytosol)

18. Chorismate mutase, EC 5.4.99.5
   Chorismate -> Prephenate  (cytosol)
   Genes: WP_070068850.1

19. Prephenate dehydrogenase, EC 1.3.1.12
   NAD+ + Prephenate -> 3-(4-Hydroxyphenyl)pyruvate + CO2 + NADH  (cytosol)
   Genes: WP_070068849.1

20. Prephenate dehydratase, EC 4.2.1.91
   H+ + Prephenate -> CO2 + H2O + Phenylpyruvate  (cytosol)
   Genes: WP_070068850.1

Genes: WP_070068872.1, WP_070069592.1, WP_070069401.1, WP_070069591.1, WP_070068850.1, WP_070069247.1, WP_070068854.1, WP_081409146.1, WP_070070642.1, WP_070069196.1, WP_070069664.1, WP_070069593.1, WP_070068960.1, WP_070069578.1, WP_070069675.1, WP_070070041.1, WP_070070192.1, WP_070070377.1, WP_070070829.1, WP_070068849.1, WP_070070959.1, WP_070068582.1, WP_070070643.1, WP_070070956.1, WP_070070958.1, WP_070068627.1

Subsystem: Tyrosine, Tryptophan, and Phenylalanine Metabolism